Organism: Trichoderma arundinaceum. Proteins placed by automatic annotation (unreviewed entries).

Member: pyruvate, water dikinase (EC 2.7.9.2). Genes: TARUN_8024 (A0A395NE60)
  pyruvate + ATP + H2O = phosphoenolpyruvate + AMP + phosphate + 2 H(+) [RHEA:11364]
Member: triose-phosphate isomerase (EC 5.3.1.1). Genes: TARUN_7077 (A0A395NH55)
  D-glyceraldehyde 3-phosphate = dihydroxyacetone phosphate [RHEA:18585]
Member: phosphoenolpyruvate carboxykinase (ATP) (EC 4.1.1.49). Genes: TARUN_2760 (A0A395NTP9)
  oxaloacetate + ATP = phosphoenolpyruvate + ADP + CO2 [RHEA:18617]
Member: pyruvate carboxylase (EC 6.4.1.1). Genes: TARUN_6145 (A0A395NJ58)
  hydrogencarbonate + pyruvate + ATP = oxaloacetate + ADP + phosphate + H(+) [RHEA:20844]
Other members. Genes: TARUN_113 (A0A395P138)

Pathway: gluconeogenesis (carbohydrate biosynthesis) in Trichoderma arundinaceum.
